UMP biosynthesis via salvage pathway in Actinopolyspora lacussalsi subsp. righensis

Class: Pyrimidine metabolism. Proteins placed by automatic annotation (unreviewed entries).

Sub-pathway: UMP from uracil
Step 1 of 1: uracil phosphoribosyltransferase (EC 2.4.2.9). Genes: upp (SAMN04487904_102393, A0A1I6YBS2)
  UMP + diphosphate = 5-phospho-alpha-D-ribose 1-diphosphate + uracil [RHEA:13017]
